Organism: Alkalispirochaeta alkalica. Proteins placed by automatic annotation (unreviewed entries).

Other members. Genes: AU468_01645 (A0A2S4K0C8)

Pathway: tetrahydrofolate biosynthesis (cofactor biosynthesis) in Alkalispirochaeta alkalica.
